Organism: Methanobacterium congolense. Proteins placed by automatic annotation (unreviewed entries).

Sub-pathway: (R)-mevalonate from acetyl-CoA
Step 3 of 3: hydroxymethylglutaryl-CoA reductase (NADPH) (EC 1.1.1.34). Genes: hmgA (MCBB_1594, A0A1D3L3Q4)
  (R)-mevalonate + 2 NADP(+) + CoA = (3S)-3-hydroxy-3-methylglutaryl-CoA + 2 NADPH + 2 H(+) [RHEA:15989]

Pathway: (R)-mevalonate biosynthesis (metabolic intermediate biosynthesis) in Methanobacterium congolense.
